Amino sugar and nucleotide sugar metabolism in Lactobacillus sp.
Subsystem of Lactobacillus sp. strain OTU4228 (Tjmoutinho/Lactobacillus), a genome-scale metabolic model of Lactobacillus sp.. It holds 12 reactions and 10 genes.
The model file names no subsystems; reactions are grouped by the subsystem or pathway that their identifiers have in BiGG, VMH, KEGG or MetaCyc, so a group may be only a fragment of its pathway.

reaction | equation | compartment | EC | gene rule | PMID
rxn02975_c: CDP-3,6-dideoxy-D-glucose 2-epimerase | CDPparatose <=> CDPtyvelose | cytosol | 5.1.3.10 | 1591_._6_._peg_._542 | -
rxn01484_c: N-Acetyl-D-glucosamine-6-phosphate amidohydrolase | H2O + N-Acetyl-D-glucosamine 6-phosphate <=> Acetate + D-Glucosamine phosphate | cytosol | 3.5.1.25 | 1591_._6_._peg_._82 | -
rxn00552_c: D-glucosamine-6-phosphate aminohydrolase (ketol isomerizing) | H2O + D-Glucosamine phosphate => NH3 + D-fructose-6-phosphate | cytosol | 3.5.99.6 | 1591_._6_._peg_._1854 | -
rxn01485_c: D-Glucosamine 1-phosphate 1,6-phosphomutase | D-Glucosamine1-phosphate <=> D-Glucosamine phosphate | cytosol | 5.4.2.10 | 1591_._6_._peg_._636 | -
rxn02285_c: UDP-N-acetylmuramate:NADP+ oxidoreductase | NADP + UDP-MurNAc <=> NADPH + H+ + UDP-N-acetylglucosamine enolpyruvate | cytosol | 1.1.1.158, 1.3.1.98 | 1591_._6_._peg_._629 | -
rxn00461_c: Phosphoenolpyruvate:UDP-N-acetyl-D-glucosamine 1-carboxyvinyl-transferase | UDP-N-acetylglucosamine + Phosphoenolpyruvate <=> Phosphate + UDP-N-acetylglucosamine enolpyruvate | cytosol | 2.5.1.7 | 1591_._6_._peg_._176 | -
rxn03638_c: Acetyl-CoA:D-glucosamine-1-phosphate N-acetyltransferase | Acetyl-CoA + D-Glucosamine1-phosphate => CoA + H+ + N-Acetyl-D-glucosamine1-phosphate | cytosol | 2.3.1.157 | 1591_._6_._peg_._163 and 1591_._6_._peg_._163 | -
rxn00293_c: UTP:N-acetyl-alpha-D-glucosamine-1-phosphate uridylyltransferase | UTP + N-Acetyl-D-glucosamine1-phosphate <=> PPi + UDP-N-acetylglucosamine | cytosol | 2.7.7.23 | (1591_._6_._peg_._163 and 1591_._6_._peg_._163) or 1591_._6_._peg_._601 | -
rxn00292_c: UDP-N-acetyl-D-glucosamine 2-epimerase | H2O + UDP-N-acetylglucosamine => UDP + N-Acetyl-D-mannosamine | cytosol | 3.2.1.183, 5.1.3.14 | 1591_._6_._peg_._542 | -
rxn00295_c: UDP-N-acetyl-D-glucosamine 4-epimerase | UDP-N-acetylglucosamine <=> UDP-N-acetyl-D-galactosamine | cytosol | 5.1.3.2, 5.1.3.7 | 1591_._6_._peg_._1416 | -
rxn00297_c: UDP-N-acetyl-D-glucosamine 2-epimerase | UDP-N-acetylglucosamine <=> UDP-N-acetyl-D-mannosamine | cytosol | 5.1.3.14 | 1591_._6_._peg_._542 | -
rxn01455_c: ATP:D-galacturonate 1-phosphotransferase | ATP + D-Galacturonate <=> ADP + H+ + D-Galacturonate 1-phosphate | cytosol | 2.7.1.44 | 1591_._6_._peg_._509 | -